A KEGG organism pathway
Organism: Brasilonema octagenarum (Prokaryotes > Bacteria > Cyanobacteriota > Brasilonema)
Genes are placed on KEGG's reference pathway by orthology. The organism may not use every step.
Only part of this genome's gene assignments is listed here.

## Reactions
- 1-Hydroxymethylnaphthalene => 1-Naphthaldehyde. 1-Hydroxymethylnaphthalene + NAD+ <=> 1-Naphthaldehyde + NADH + H+ (R06917, EC 1.1.1.1). Catalysed by S-(hydroxymethyl)glutathione dehydrogenase / alcohol dehydrogenase: DP113_20160.
- (2-Naphthyl)methanol => 2-Naphthaldehyde. (2-Naphthyl)methanol + NAD+ <=> 2-Naphthaldehyde + NADH + H+ (R06927, EC 1.1.1.1). Catalysed by S-(hydroxymethyl)glutathione dehydrogenase / alcohol dehydrogenase: DP113_20160.

The pathway described above: Naphthalene degradation - Brasilonema octagenarum
KEGG pathway box00626
Class: Metabolism > Xenobiotics biodegradation and metabolism
